Vancomycin resistance - Acidihalobacter aeolianus
KEGG pathway aaeo01502
Organism: Acidihalobacter aeolianus (Prokaryotes > Bacteria > other Gammaproteobacteria > Acidihalobacter)
The steps and any description are KEGG's general ones. This genome's genes are matched to them by orthology.
Class: Human Diseases > Drug resistance: antimicrobial

Vancomycin (VCM) is a glycopeptide antibiotic agent that inhibits the synthesis of peptidolgycan in the production of bacterial cell walls. It is active in most Gram-positive bacteria and acts by binding to the D-Ala-D-Ala C-terminus of pentapeptide, thus blocking the addition of subunits to the peptidoglycan backbone. The resistance to VCM was first described among enterococci in the late 1980s in Europe. Subsequently, vancomycin-resistant enteococci (VRE) have been observed in many countries. The genes encoding resistance are carried on plasmids that can tranfer themselves from cell to cell and on tranponsons that can jump from plamids to the chromosome. Up to now, at least six resistance operon types are characterized, namely VanA, VanB, VanC, VanD, VanE and VanG. The VanA and VanB operons are detected on plasmids or in the chromosome, whereas the rest are found in the chromosome. In addition, Streptomyces, which is non-pathogenic, non-glycopeptide-producing actinomycete, also shows high-level resistance to VCM. In Streptomyces, novel genes (vanK and vanJ) are characterized with no counterparts found in the resistance clusters of pathogenic bacteria. The expression of vancomycin resistance pathway is induced by the VanS-VanR two component system, and D-Ala-D-Lac or D-Ala-D-Ser dipsipeptides are formed in place of D-Ala-D-Ala dipeptide. Thus, VCM cannot bind to pentadepsipeptide[D-Lac] or pentadepsipeptide[D-Ser]. The D-Ala-D-Lac variation shows high levels of resistance to VCM, especially in VanA type, wheras the D-Ala-D-Ser variation shows low levels of resistance. The modified pepidoglycan can interact with cross-linking enzymes (PBPs), thus cell wall is successfully formed.

Genes:
* BJI67_14845: D-alanyl-D-alanine dipeptidase [K08641; EC 3.4.13.22]
* BJI67_13355: D-alanine--D-alanine ligase [K01921; EC 6.3.2.4]
* BJI67_04890: alanine racemase [K01775; EC 5.1.1.1]
* BJI67_13390: UDP-N-acetylmuramoyl-tripeptide--D-alanyl-D-alanine ligase [K01929; EC 6.3.2.10]
* BJI67_13385: phospho-N-acetylmuramoyl-pentapeptide-transferase [K01000; EC 2.7.8.13]
* BJI67_13370: undecaprenyldiphospho-muramoylpentapeptide beta-N-acetylglucosaminyltransferase [K02563; EC 2.4.1.227]
